Organism: Physcomitrium patens
Source: MapMan bin assignment (MapMan 3, cosmoss V1.6)

Genes assigned to this bin (17):
Pp1s100_107V6.1, Pp1s113_119V6.1, Pp1s113_119V6.2, Pp1s139_38V6.1, Pp1s139_38V6.2, Pp1s163_87V6.1, Pp1s20_284V6.1, Pp1s218_22V6.1, Pp1s218_22V6.2, Pp1s218_22V6.3, Pp1s218_22V6.4, Pp1s23_341V6.1, Pp1s34_430V6.1, Pp1s34_430V6.2, Pp1s425_20V6.1, Pp1s425_20V6.2, Pp1s81_20V6.1

Further genes annotated to more specific terms (35):
Pp1s188_15V6.1, Pp1s55_266V6.1, Pp1s211_107V6.1, Pp1s73_243V6.1, Pp1s210_40V6.1, Pp1s312_21V6.1, Pp1s211_107V6.5, Pp1s11_262V6.1, Pp1s20_67V6.1, Pp1s197_67V6.1, Pp1s149_51V6.2, Pp1s8_131V6.1, Pp1s167_155V6.1, Pp1s211_107V6.3, Pp1s139_98V6.1, Pp1s8_131V6.2, Pp1s62_157V6.4, Pp1s32_278V6.2, Pp1s90_44V6.1, Pp1s90_44V6.2, Pp1s85_12V6.1, Pp1s47_214V6.1, Pp1s62_157V6.1, Pp1s73_243V6.2, Pp1s62_157V6.3,
Pp1s211_107V6.4, Pp1s312_21V6.2, Pp1s211_107V6.2, Pp1s71_230V6.1, Pp1s22_310V6.1, Pp1s62_157V6.2, Pp1s54_118V6.1, Pp1s3_343V6.1, Pp1s42_48V6.1, Pp1s32_278V6.1

MapMan bin: secondary metabolism > isoprenoids > non-mevalonate pathway
Identifier: 16.1.1
Parent bin: secondary metabolism > isoprenoids
Child terms with annotated genes: secondary metabolism > isoprenoids > non-mevalonate pathway > DXS (4); secondary metabolism > isoprenoids > non-mevalonate pathway > geranylgeranyl pyrophosphate synthase (7); secondary metabolism > isoprenoids > non-mevalonate pathway > DXR (6); secondary metabolism > isoprenoids > non-mevalonate pathway > CMS (9); secondary metabolism > isoprenoids > non-mevalonate pathway > CMK (1); secondary metabolism > isoprenoids > non-mevalonate pathway > MCS (2); secondary metabolism > isoprenoids > non-mevalonate pathway > HDS (3); secondary metabolism > isoprenoids > non-mevalonate pathway > HDR (3)
